Organism: Gelidibacter gilvus. Proteins placed by automatic annotation (unreviewed entries).

Member: phosphatidylglycerol--prolipoprotein diacylglyceryl transferase (EC 2.5.1.145). Genes: lgt (ESZ48_16185, A0A4Q0XCV7)
  L-cysteinyl-[prolipoprotein] + a 1,2-diacyl-sn-glycero-3-phospho-(1'-sn-glycerol) = an S-1,2-diacyl-sn-glyceryl-L-cysteinyl-[prolipoprotein] + sn-glycerol 1-phosphate + H(+) [RHEA:56712]

Pathway: lipoprotein biosynthesis (diacylglyceryl transfer) (protein modification) in Gelidibacter gilvus.
